MapMan bin: External stimuli response > symbiont > symbiosis signalling pathway > symbiosis factor (VAPYRIN)
Species: Punica granatum
Database: MapMan bin assignment (PLAZA 5.0)
Identifier: 26.10.1.10
Parent bin: External stimuli response > symbiont > symbiosis signalling pathway

Genes assigned to this bin (2):
- PGR042G2680
- PGR142G3691
